One subsystem of AGORA2 Erwinia rhapontici BIGb0435, a genome-scale metabolic model of Erwinia rhapontici BIGb0435, version 2.01: 10 reactions and 10 genes.

1. D-Fructose 1-Phosphate D-Glyceraldehyde-3-Phosphate-Lyase, EC 4.1.2.13
   D-Fructose 1-phosphate <=> Dihydroxyacetone phosphate + D-Glyceraldehyde  (cytosol)
   Genes: Erwinia_rhapontici_BIGb0435__.RAST.CDS.4038

2. Rhamnulose-1-phosphate aldolase, EC 4.1.2.19
   L-Rhamnulose 1-phosphate <=> Dihydroxyacetone phosphate + (S)-lactaldehyde  (cytosol)
   Genes: Erwinia_rhapontici_BIGb0435__.RAST.CDS.1207

3. Hexokinase (D-Mannose:ATP), EC 2.7.1.1, 2.7.1.7
   ATP + D-Mannose => ADP + H+ + D-Mannose 6-phosphate  (cytosol)

4. Mannose-6-Phosphate Isomerase, EC 5.3.1.8
   D-Mannose 6-phosphate <=> D-Fructose 6-phosphate  (cytosol)
   Genes: Erwinia_rhapontici_BIGb0435__.RAST.CDS.3208

5. mannitol-1-phosphate 5-dehydrogenase, EC 1.1.1.17
   D-Mannitol 1-phosphate + NAD+ <=> D-Fructose 6-phosphate + H+ + NADH  (cytosol)
   Genes: Erwinia_rhapontici_BIGb0435__.RAST.CDS.2988

6. Alpha-galactosidase (EC 3.2.1.22)
   H2O + mannotriose (beta-1,4) <=> D-Galactose + Melibiose  (cytosol)
   Genes: Erwinia_rhapontici_BIGb0435__.RAST.CDS.2039 or Erwinia_rhapontici_BIGb0435__.RAST.CDS.844

7. L-rhamnose isomerase, EC 5.3.1.14
   L-Rhamnose <=> L-Rhamnulose  (cytosol)
   Genes: Erwinia_rhapontici_BIGb0435__.RAST.CDS.1206

8. rhamnulokinase, EC 2.7.1.5
   ATP + L-Rhamnulose => ADP + H+ + L-Rhamnulose 1-phosphate  (cytosol)
   Genes: Erwinia_rhapontici_BIGb0435__.RAST.CDS.1205

9. D-Sorbitol Dehydrogenase (D-Fructose Producing), EC 1.1.1.14, 1.1.1.15
   NAD+ + D-glucitol => D-Fructose + H+ + NADH  (cytosol)

10. Hexokinase (D-Fructose:ATP), EC 2.7.1.1, 2.7.1.4
   ATP + D-Fructose => ADP + D-Fructose 6-phosphate + H+  (cytosol)
   Genes: Erwinia_rhapontici_BIGb0435__.RAST.CDS.2174 or Erwinia_rhapontici_BIGb0435__.RAST.CDS.3355

Subsystem: Fructose and mannose metabolism